Glycolysis in Caulobacter zeae

Class: Carbohydrate degradation. Proteins placed by automatic annotation (unreviewed entries).

Sub-pathway: D-glyceraldehyde 3-phosphate and glycerone phosphate from D-glucose
Step 2 of 4: glucose-6-phosphate isomerase (EC 5.3.1.9). Genes: pgi (SGCZBJ_24975, A0A2N5CYR8)
  alpha-D-glucose 6-phosphate = beta-D-fructose 6-phosphate [RHEA:11816]
Step 4 of 4: fructose-bisphosphate aldolase (EC 4.1.2.13). Genes: SGCZBJ_18470 (A0A2N5D8I3)
  beta-D-fructose 1,6-bisphosphate = D-glyceraldehyde 3-phosphate + dihydroxyacetone phosphate [RHEA:14729]

Sub-pathway: D-glyceraldehyde 3-phosphate from glycerone phosphate
Step 1 of 1: triose-phosphate isomerase (EC 5.3.1.1). Genes: tpiA (SGCZBJ_10090, A0A2N5DKT7)
  D-glyceraldehyde 3-phosphate = dihydroxyacetone phosphate [RHEA:18585]

Sub-pathway: pyruvate from D-glyceraldehyde 3-phosphate
Step 2 of 5: phosphoglycerate kinase (EC 2.7.2.3). Genes: pgk (SGCZBJ_18465, A0A2N5D8D9)
  (2R)-3-phosphoglycerate + ATP = (2R)-3-phospho-glyceroyl phosphate + ADP [RHEA:14801]
Step 3 of 5: phosphoglycerate mutase (2,3-diphosphoglycerate-dependent) (EC 5.4.2.11); phosphoglycerate mutase (2,3-diphosphoglycerate-independent) (EC 5.4.2.12). Genes: gpmA (SGCZBJ_21100, A0A2N5D4I1)
  (2R)-2-phosphoglycerate = (2R)-3-phosphoglycerate [RHEA:15901]
Step 4 of 5: phosphopyruvate hydratase (EC 4.2.1.11). Genes: eno (SGCZBJ_10120, A0A2N5DKW1)
  (2R)-2-phosphoglycerate = phosphoenolpyruvate + H2O [RHEA:10164]
Step 5 of 5: pyruvate kinase (EC 2.7.1.40). Genes: pyk (SGCZBJ_18890, A0A2N5D870)
  pyruvate + ATP = phosphoenolpyruvate + ADP + H(+) [RHEA:18157]
